Glycosylphosphatidylinositol-anchor biosynthesis in [Clostridium] fimetarium

Class: Glycolipid biosynthesis. Proteins placed by automatic annotation (unreviewed entries).

Other members. Genes: SAMN05421659_103144 (A0A1I0NJ93)
